Galactose metabolism in Culex quinquefasciatus

Class: Carbohydrate metabolism. Proteins placed by automatic annotation (unreviewed entries).

Member: aldose 1-epimerase (EC 5.1.3.3). Genes: 6032623 (B0W3B1)
  alpha-D-glucose = beta-D-glucose [RHEA:10264]
  alpha-D-galactose = beta-D-galactose [RHEA:28675]
Member: UDP-glucose--hexose-1-phosphate uridylyltransferase (EC 2.7.7.12). Genes: 6034445 (B0W7S6)
  alpha-D-galactose 1-phosphate + UDP-alpha-D-glucose = alpha-D-glucose 1-phosphate + UDP-alpha-D-galactose [RHEA:13989]
Member: UDP-glucose 4-epimerase (EC 5.1.3.2); UDP-N-acetylglucosamine 4-epimerase (EC 5.1.3.7). Genes: 6032470 (B0W2X9), 6040540 (B0WMJ0)
  UDP-alpha-D-glucose = UDP-alpha-D-galactose [RHEA:22168]
  UDP-N-acetyl-alpha-D-glucosamine = UDP-N-acetyl-alpha-D-galactosamine [RHEA:20517]
Member: aldose 1-epimerase (EC 5.1.3.3). Genes: 6033199 (B0W4P3)
  alpha-D-galactose = beta-D-galactose [RHEA:28675]
Other members. Genes: 6036466 (B0WCT2)
